Organism: Mus musculus (translated from human by orthology)

Regulation collected from pathway and interaction resources:
Foxp3 (Forkhead box protein P3) regulates transcription of [this gene product] [HTRIdb; PMID 20554955]

Target: Tas2r103
Identifier: Q9JKA3
Protein name: Taste receptor type 2 member 103